Organism: Malus domestica
Source: MapMan bin assignment (PLAZA 5.0)

Genes assigned to this bin (19):
MD00G1080800, MD02G1190300, MD02G1272900, MD05G1111700, MD05G1111800, MD05G1111900, MD05G1112000, MD05G1112100, MD05G1112200, MD05G1293500, MD07G1041500, MD07G1041600, MD07G1041700, MD07G1041800, MD07G1041900, MD07G1042000, MD08G1076800, MD15G1064100, MD15G1301500

MapMan bin: Secondary metabolism > terpenoids > cycloartenol biosynthesis > squalene epoxidase
Identifier: 9.1.5.2
Parent bin: Secondary metabolism > terpenoids > cycloartenol biosynthesis
